(R,R)-butane-2,3-diol biosynthesis in Companilactobacillus paralimentarius DSM 13238 = JCM 10415

Class: Polyol metabolism. Proteins placed by automatic annotation (unreviewed entries).

Sub-pathway: (R,R)-butane-2,3-diol from pyruvate
Step 2 of 3: acetolactate decarboxylase (EC 4.1.1.5). Genes: FD33_GL000240 (A0A0R1PD14)
  (2S)-2-acetolactate + H(+) = (R)-acetoin + CO2 [RHEA:21580]
